Organism: Glycomyces paridis. Proteins placed by automatic annotation (unreviewed entries).

Sub-pathway: dimethylallyl diphosphate from (2E)-4-hydroxy-3-methylbutenyl diphosphate
Step 1 of 1: 4-hydroxy-3-methylbut-2-enyl diphosphate reductase (EC 1.17.7.4). Genes: ispH (E9998_03615, A0A4S8PMV1)
  isopentenyl diphosphate + 2 oxidized [2Fe-2S]-[ferredoxin] + H2O = (2E)-4-hydroxy-3-methylbut-2-enyl diphosphate + 2 reduced [2Fe-2S]-[ferredoxin] + 2 H(+) [RHEA:24488]
  dimethylallyl diphosphate + 2 oxidized [2Fe-2S]-[ferredoxin] + H2O = (2E)-4-hydroxy-3-methylbut-2-enyl diphosphate + 2 reduced [2Fe-2S]-[ferredoxin] + 2 H(+) [RHEA:24825]
Step 1 of 1: 4-hydroxy-3-methylbut-2-enyl diphosphate reductase (EC 1.17.7.4). Genes: ispH (E9998_01530, A0A4S8PWE1)
  dimethylallyl diphosphate + 2 oxidized [2Fe-2S]-[ferredoxin] + H2O = (2E)-4-hydroxy-3-methylbut-2-enyl diphosphate + 2 reduced [2Fe-2S]-[ferredoxin] + 2 H(+) [RHEA:24825]
  isopentenyl diphosphate + 2 oxidized [2Fe-2S]-[ferredoxin] + H2O = (2E)-4-hydroxy-3-methylbut-2-enyl diphosphate + 2 reduced [2Fe-2S]-[ferredoxin] + 2 H(+) [RHEA:24488]

Pathway: dimethylallyl diphosphate biosynthesis (isoprenoid biosynthesis) in Glycomyces paridis.
